Pentose phosphate pathway in Acinetobacter rudis CIP 110305

Class: Carbohydrate degradation. Proteins placed by automatic annotation (unreviewed entries).

Sub-pathway: D-ribose 5-phosphate from D-ribulose 5-phosphate (non-oxidative stage)
Step 1 of 1: ribose-5-phosphate isomerase (EC 5.3.1.6). Genes: rpiA (F945_02014, S3N1H4)
  aldehydo-D-ribose 5-phosphate = D-ribulose 5-phosphate [RHEA:14657]

Sub-pathway: D-glyceraldehyde 3-phosphate and beta-D-fructose 6-phosphate from D-ribose 5-phosphate and D-xylulose 5-phosphate (non-oxidative stage)
Step 2 of 3: transaldolase (EC 2.2.1.2). Genes: F945_02425 (S3NXK0)
  D-sedoheptulose 7-phosphate + D-glyceraldehyde 3-phosphate = D-erythrose 4-phosphate + beta-D-fructose 6-phosphate [RHEA:17053]
